Organism: Bacillus anthracis Ames, genome GCF_000007845.1 (Bacilli); 1 of 7 orthologous groups of one pathway present.

- DotG, Type IVB secretion/DNA transfer system protein DotG/IcmE, contains pentapeptide repeats (COG1357): BA_RS11575 (WP_000152636.1, 308 aa), BA_RS16155 (WP_000181470.1, 273 aa)
Not found in this genome: DotC (COG6034), DotD (COG6035), DotE (COG6036), DotF (COG6037), DotH (COG6038), DotN (COG6039)

Pathway or system: Type IVB secretion/DNA transfer system.
